Organism: Callorhinus ursinus. Proteins placed by automatic annotation (unreviewed entries).

Member. Genes: INPP4B (A0A3Q7P847)
  1D-myo-inositol 3,4-bisphosphate + H2O = 1D-myo-inositol 3-phosphate + phosphate [RHEA:43388]
Member. Genes: INPP4A (A0A3Q7NT08)
  1D-myo-inositol 1,3,4-trisphosphate + H2O = 1D-myo-inositol 1,3-bisphosphate + phosphate [RHEA:43392]
  1D-myo-inositol 3,4-bisphosphate + H2O = 1D-myo-inositol 3-phosphate + phosphate [RHEA:43388]

Pathway: phosphatidylinositol signaling pathway (signal transduction) in Callorhinus ursinus.
